Organism: Pseudomonas borbori. Proteins placed by automatic annotation (unreviewed entries).

Sub-pathway: (S)-ureidoglycolate from allantoate (aminidohydrolase route)
Step 1 of 1: allantoicase (EC 3.5.3.4). Genes: alc (SAMN05216190_10751, A0A1I5NT30), alc (SAMN05216190_10766, A0A1I5NU36)
  allantoate + H2O = (S)-ureidoglycolate + urea [RHEA:11016]

Not placed at a step:
Member: ureidoglycolate lyase (EC 4.3.2.3). Genes: allA (SAMN05216190_10765, A0A1I5NSS0)
  (S)-ureidoglycolate = urea + glyoxylate [RHEA:11304]

Pathway: (S)-allantoin degradation (nitrogen metabolism) in Pseudomonas borbori.
